Organism: Yersinia enterocolitica subsp. palearctica Y11. Proteins placed by automatic annotation (unreviewed entries).

Member: aconitate hydratase (EC 4.2.1.3); 2-methylisocitrate dehydratase (EC 4.2.1.99). Genes: Y11_39361 (A0A0H3NYB6)
  citrate = D-threo-isocitrate [RHEA:10336]
  (2S,3R)-3-hydroxybutane-1,2,3-tricarboxylate = 2-methyl-cis-aconitate + H2O [RHEA:17941]

Pathway: propanoate degradation (organic acid metabolism) in Yersinia enterocolitica subsp. palearctica Y11.
